MapMan bin: Protein biosynthesis > cytosolic ribosome > large subunit (LSU) > LSU processome component > NUG2 regulatory GTPase
Species: Galdieria sulphuraria
Database: MapMan bin assignment (Mercator4 X4, Ensembl Plants 39)
Identifier: 17.1.1.2.4
Parent bin: Protein biosynthesis > cytosolic ribosome > large subunit (LSU) > LSU processome component

Genes assigned to this bin (1):
- Gasu_51410 (GTP-binding protein)
